Clusters of the STRING functional association network
Organism: Trypanosoma theileri

RNA Polymerase II Transcription Elongation: TM35_003131000, TM35_000411090, TM35_000231120, TM35_000232440, TM35_000191160, TM35_000191480, TM35_000172350, TM35_000162770, TM35_000091160, TM35_000091020, TM35_000061310, TM35_000063910, TM35_000053450, TM35_000043990, TM35_000044510, TM35_000033150
Mostly uncharacterized, incl. Mitochondrial glycoprotein superfamily, and Pentatricopeptide repeat domain: TM35_000421060, TM35_000381410, TM35_000341850, TM35_000312080, TM35_000301160, TM35_000241550, TM35_000221420, TM35_000211980, TM35_000192790, TM35_000192070, TM35_000181350, TM35_000162640, TM35_000141120, TM35_000121090, TM35_000132420, TM35_000153010, TM35_000131630, TM35_000081060, TM35_000083730, TM35_000074390, TM35_000063530, TM35_000053430, TM35_000053480, TM35_000054610, TM35_000054370, TM35_000043290, TM35_000041630, TM35_000031090, TM35_000031890, TM35_000021980, TM35_000011200, TM35_000016050, TM35_000016200
Mostly uncharacterized, incl. Mitochondrial glycoprotein superfamily, and Pentatricopeptide repeat domain: TM35_000421060, TM35_000381410, TM35_000341850, TM35_000301160, TM35_000211980, TM35_000192790, TM35_000192070, TM35_000162640, TM35_000141120, TM35_000121090, TM35_000132420, TM35_000153010, TM35_000131630, TM35_000083730, TM35_000074390, TM35_000063530, TM35_000053430, TM35_000053480, TM35_000054610, TM35_000054370, TM35_000041630, TM35_000031890, TM35_000021980, TM35_000011200, TM35_000016050, TM35_000016200
Formation of the Early Elongation Complex, and FACT complex: TM35_003131000, TM35_000411090, TM35_000191160, TM35_000172350, TM35_000162770, TM35_000091160, TM35_000091020, TM35_000063910, TM35_000053450, TM35_000044510, TM35_000033150
Estrogen-dependent gene expression: TM35_000411090, TM35_000172350, TM35_000162770, TM35_000091160, TM35_000053450, TM35_000044510
Mixed, incl. Pentacotripeptide-repeat region of PRORP, and tRNA pseudouridine synthase: TM35_000141120, TM35_000132420, TM35_000131630, TM35_000083730, TM35_000031890
Mixed, incl. DNA photolyase, and Acyl transferase domain superfamily: TM35_000312080, TM35_000241550, TM35_000221420, TM35_000181350, TM35_000081060, TM35_000043290, TM35_000031090
Gamma-tubulin complex, and PPR repeat: TM35_001941000, TM35_000331390, TM35_000261830, TM35_000241340, TM35_000212370, TM35_000172420, TM35_000123160, TM35_000121350, TM35_000093210, TM35_000082140, TM35_000081710, TM35_000072010, TM35_000074000, TM35_000063280, TM35_000043880, TM35_000022660
Gamma-tubulin complex, and Gamma tubulin complex component protein, N-terminal: TM35_001941000, TM35_000331390, TM35_000241340, TM35_000212370, TM35_000172420, TM35_000093210, TM35_000081710, TM35_000074000, TM35_000063280, TM35_000043880, TM35_000022660
Gamma tubulin complex component protein, N-terminal, and Gamma-tubulin complex: TM35_000331390, TM35_000241340, TM35_000081710, TM35_000074000, TM35_000063280, TM35_000022660
Mixed, incl. ATP-dependent protein folding chaperone, and HSP40/DnaJ peptide-binding: TM35_002741000, TM35_000541190, TM35_000721120, TM35_000491200, TM35_000441210, TM35_000441810, TM35_000411620, TM35_000372050, TM35_000351350, TM35_000341960, TM35_000331840, TM35_000311220, TM35_000341120, TM35_000291250, TM35_000232570, TM35_000221960, TM35_000222250, TM35_000241290, TM35_000211600, TM35_000212000, TM35_000212300, TM35_000212320, TM35_000212290, TM35_000191050, TM35_000212360, TM35_000171650, TM35_000151330, TM35_000171520, TM35_000141880, TM35_000142420, TM35_000152710, TM35_000113200, TM35_000113210, TM35_000121640, TM35_000091830, TM35_000101180, TM35_000081830, TM35_000072110, TM35_000073210, TM35_000072520, TM35_000072470, TM35_000074250, TM35_000061900, TM35_000073330, TM35_000052180, TM35_000041980, TM35_000043820, TM35_000033170, TM35_000034890, TM35_000034970, TM35_000022830, TM35_000023080, TM35_000022940, TM35_000024740, TM35_000034830, TM35_000013200, TM35_000014870
Mixed, incl. Stress response, and DnaJ domain, conserved site: TM35_002741000, TM35_000721120, TM35_000441210, TM35_000351350, TM35_000341960, TM35_000331840, TM35_000311220, TM35_000232570, TM35_000221960, TM35_000222250, TM35_000241290, TM35_000211600, TM35_000212000, TM35_000212320, TM35_000191050, TM35_000212360, TM35_000171650, TM35_000151330, TM35_000171520, TM35_000142420, TM35_000152710, TM35_000121640, TM35_000081830, TM35_000072110, TM35_000073210, TM35_000072520, TM35_000072470, TM35_000074250, TM35_000073330, TM35_000052180, TM35_000043820, TM35_000022830, TM35_000023080, TM35_000022940, TM35_000024740, TM35_000034830, TM35_000013200
ATP-dependent protein folding chaperone, and HSP40/DnaJ peptide-binding: TM35_002741000, TM35_000341960, TM35_000331840, TM35_000311220, TM35_000232570, TM35_000221960, TM35_000222250, TM35_000241290, TM35_000211600, TM35_000212000, TM35_000212320, TM35_000191050, TM35_000212360, TM35_000171650, TM35_000171520, TM35_000142420, TM35_000152710, TM35_000081830, TM35_000072110, TM35_000073210, TM35_000072520, TM35_000072470, TM35_000074250, TM35_000073330, TM35_000052180, TM35_000043820, TM35_000023080, TM35_000022940, TM35_000024740, TM35_000034830, TM35_000013200
ATP-dependent protein folding chaperone, and HSP40/DnaJ peptide-binding: TM35_002741000, TM35_000331840, TM35_000311220, TM35_000221960, TM35_000222250, TM35_000241290, TM35_000211600, TM35_000212000, TM35_000212320, TM35_000212360, TM35_000171650, TM35_000171520, TM35_000142420, TM35_000152710, TM35_000081830, TM35_000072110, TM35_000073210, TM35_000072520, TM35_000072470, TM35_000074250, TM35_000073330, TM35_000052180, TM35_000023080, TM35_000022940, TM35_000034830
Heat shock protein 70kD, peptide-binding domain superfamily, and DnaJ central domain: TM35_002741000, TM35_000331840, TM35_000311220, TM35_000222250, TM35_000241290, TM35_000211600, TM35_000142420, TM35_000081830, TM35_000073210, TM35_000072520, TM35_000052180, TM35_000034830
MreB/Mbl protein, and Hsp70 protein: TM35_002741000, TM35_000241290, TM35_000211600, TM35_000081830, TM35_000072520, TM35_000052180, TM35_000034830
Protein refolding, and GroES chaperonin family: TM35_000212000, TM35_000212320, TM35_000212360, TM35_000171650, TM35_000152710, TM35_000072110, TM35_000072470, TM35_000074250, TM35_000023080, TM35_000022940
PAM complex, Tim23 associated import motor, and Hsp70 protein: TM35_000212000, TM35_000152710, TM35_000072110, TM35_000072470, TM35_000074250
Mixed, incl. Protein disulfide isomerase activity, and Endoplasmic reticulum lumen: TM35_000441810, TM35_000411620, TM35_000341120, TM35_000291250, TM35_000212300, TM35_000212290, TM35_000141880, TM35_000113200, TM35_000113210, TM35_000091830, TM35_000101180, TM35_000061900, TM35_000041980, TM35_000033170, TM35_000034890, TM35_000034970, TM35_000014870
Endoplasmic reticulum lumen, and Protein disulfide isomerase activity: TM35_000441810, TM35_000411620, TM35_000341120, TM35_000212300, TM35_000212290, TM35_000113200, TM35_000113210, TM35_000091830, TM35_000101180, TM35_000061900, TM35_000041980
Endoplasmic reticulum lumen: TM35_000441810, TM35_000113200, TM35_000113210, TM35_000091830, TM35_000061900, TM35_000041980
Mixed, incl. Protein folding in endoplasmic reticulum, and SANT/Myb domain: TM35_000291250, TM35_000141880, TM35_000033170, TM35_000034890, TM35_000034970
Mixed, incl. HSP90 chaperone cycle for steroid hormone receptors (SHR) in the presence of ligand, and Cyclosporin A binding: TM35_002911000, TM35_000791180, TM35_000391210, TM35_000352020, TM35_000321750, TM35_000271650, TM35_000202240, TM35_000222690, TM35_000141260, TM35_000141280, TM35_000141840, TM35_000112930, TM35_000082760, TM35_000084540, TM35_000075150, TM35_000072540, TM35_000051780, TM35_000041800, TM35_000041920, TM35_000031080, TM35_000045450, TM35_000042240, TM35_000033610, TM35_000033580, TM35_000011230
Mixed, incl. HSP90 chaperone cycle for steroid hormone receptors (SHR) in the presence of ligand, and Cyclosporin A binding: TM35_002911000, TM35_000791180, TM35_000391210, TM35_000352020, TM35_000202240, TM35_000222690, TM35_000112930, TM35_000084540, TM35_000075150, TM35_000051780, TM35_000041800, TM35_000041920, TM35_000031080, TM35_000045450, TM35_000042240, TM35_000033610, TM35_000011230
Mixed, incl. Cyclosporin A binding, and Hsp90 protein binding: TM35_000352020, TM35_000112930, TM35_000084540, TM35_000075150, TM35_000051780, TM35_000041920, TM35_000031080, TM35_000045450, TM35_000042240, TM35_000033610, TM35_000011230
Hsp90 protein binding, and Cyclosporin A binding: TM35_000352020, TM35_000051780, TM35_000041920, TM35_000042240, TM35_000033610, TM35_000011230
Mixed, incl. Protein stabilization, and Hsp90 protein: TM35_000271650, TM35_000141260, TM35_000141280, TM35_000082760, TM35_000033580
Creatine metabolism, and Bacterial secretion system: TM35_000391090, TM35_000182140, TM35_000182120, TM35_000182150, TM35_000153030
Chaperonin-mediated protein folding: TM35_000431790, TM35_000401810, TM35_000341170, TM35_000381850, TM35_000311730, TM35_000211430, TM35_000222220, TM35_000172640, TM35_000191640, TM35_000131600, TM35_000122690, TM35_000053140, TM35_000042900, TM35_000053850
Chaperonin TCP-1, conserved site: TM35_000401810, TM35_000341170, TM35_000222220, TM35_000172640, TM35_000131600, TM35_000122690, TM35_000053140, TM35_000042900
Prefoldin complex: TM35_000381850, TM35_000311730, TM35_000211430, TM35_000191640, TM35_000053850
Protein repair, and Peroxidase activity: TM35_002701010, TM35_001991010, TM35_000272330, TM35_000231650, TM35_000232420, TM35_000232390, TM35_000221520, TM35_000241500, TM35_000212110, TM35_000212130, TM35_000232400, TM35_000232410, TM35_000182300, TM35_000142370, TM35_000133060, TM35_000082350, TM35_000082680, TM35_000062310
Peroxidase activity, and Glutathionylspermidine synthase activity: TM35_001991010, TM35_000231650, TM35_000221520, TM35_000212110, TM35_000212130, TM35_000232410, TM35_000182300, TM35_000142370, TM35_000133060, TM35_000082350, TM35_000082680
Glutathione peroxidase, and Vitamin C (ascorbate) metabolism: TM35_000212110, TM35_000212130, TM35_000142370, TM35_000082350, TM35_000082680
Protein repair: TM35_002701010, TM35_000272330, TM35_000232420, TM35_000241500, TM35_000232400, TM35_000062310
Mixed, incl. Kelch-type beta propeller, and Mitochondrial carrier protein: TM35_000631040, TM35_000541140, TM35_000431230, TM35_000461420, TM35_000381370, TM35_000391700, TM35_000342060, TM35_000351670, TM35_000321290, TM35_000311740, TM35_000291140, TM35_000271480, TM35_000291610, TM35_000251770, TM35_000242070, TM35_000251890, TM35_000222650, TM35_000242690, TM35_000192060, TM35_000211060, TM35_000192850, TM35_000181180, TM35_000171470, TM35_000181660, TM35_000161990, TM35_000182760, TM35_000142430, TM35_000152740, TM35_000131920, TM35_000142900, TM35_000132430, TM35_000102270, TM35_000082400, TM35_000093300, TM35_000082670, TM35_000074910, TM35_000083980, TM35_000041400, TM35_000042290, TM35_000043890, TM35_000045280, TM35_000032650, TM35_000032640, TM35_000022650, TM35_000014090, TM35_000014930, TM35_000011760, TM35_000015980, TM35_000014060
Mixed, incl. Circadian rhythm - plant, and ADP transport: TM35_000541140, TM35_000431230, TM35_000461420, TM35_000391700, TM35_000342060, TM35_000351670, TM35_000321290, TM35_000291140, TM35_000271480, TM35_000291610, TM35_000251770, TM35_000242070, TM35_000251890, TM35_000242690, TM35_000192060, TM35_000211060, TM35_000192850, TM35_000181660, TM35_000142430, TM35_000152740, TM35_000131920, TM35_000132430, TM35_000082400, TM35_000074910, TM35_000083980, TM35_000041400, TM35_000042290, TM35_000032650, TM35_000032640, TM35_000022650, TM35_000014090
Mixed, incl. Circadian rhythm - plant, and Peptidase C1A: TM35_000541140, TM35_000431230, TM35_000461420, TM35_000391700, TM35_000342060, TM35_000351670, TM35_000321290, TM35_000291140, TM35_000271480, TM35_000251770, TM35_000251890, TM35_000192060, TM35_000211060, TM35_000192850, TM35_000181660, TM35_000142430, TM35_000152740, TM35_000131920, TM35_000132430, TM35_000074910, TM35_000083980, TM35_000041400, TM35_000032640, TM35_000022650, TM35_000014090
Mixed, incl. Circadian rhythm - plant, and ADP transport: TM35_000541140, TM35_000461420, TM35_000391700, TM35_000342060, TM35_000351670, TM35_000291140, TM35_000271480, TM35_000251770, TM35_000251890, TM35_000192060, TM35_000211060, TM35_000142430, TM35_000152740, TM35_000131920, TM35_000132430, TM35_000074910, TM35_000041400, TM35_000032640, TM35_000022650, TM35_000014090
Mixed, incl. Kelch motif, and ADP transport: TM35_000541140, TM35_000461420, TM35_000391700, TM35_000342060, TM35_000351670, TM35_000271480, TM35_000251770, TM35_000192060, TM35_000211060, TM35_000152740, TM35_000131920, TM35_000132430, TM35_000074910, TM35_000032640, TM35_000014090
